MapMan bin: Cell wall organisation > cellulose > cellulose synthase complex (CSC) > microtubule-dependent CSC insertion > microtubule-interacting protein (CC)
Species: Chenopodium quinoa
Database: MapMan bin assignment (PLAZA 5.0)
Identifier: 21.1.1.4.1
Parent bin: Cell wall organisation > cellulose > cellulose synthase complex (CSC) > microtubule-dependent CSC insertion

Genes assigned to this bin (3):
- AUR62003890
- LOC110696619 (uncharacterized LOC110696619)
- LOC110710051 (uncharacterized LOC110710051)
